# Chlorocyclohexane and chlorobenzene degradation - Rhodoferax antarcticus
KEGG pathway rac00361
Organism: Rhodoferax antarcticus (Prokaryotes > Bacteria > Betaproteobacteria > Rhodoferax)
The steps and any description are KEGG's general ones. This genome's genes are matched to them by orthology.
Only part of this genome's gene assignments is listed here.
Class: Metabolism > Xenobiotics biodegradation and metabolism

Reactions:
  1,3,4,6-Tetrachloro-1,4-cyclohexadiene => 2,4,5-Trichloro-2,5-cyclohexadiene-1-ol. 1,3,4,6-Tetrachloro-1,4-cyclohexadiene + H2O <=> 2,4,5-Trichloro-2,5-cyclohexadiene-1-ol + Hydrochloric acid (R05369, EC 3.8.1.5). Catalysed by haloalkane dehalogenase: RA876_10695.
  2,4,5-Trichloro-2,5-cyclohexadiene-1-ol => 2,5-Dichloro-2,5-cyclohexadiene-1,4-diol. 2,4,5-Trichloro-2,5-cyclohexadiene-1-ol + H2O <=> 2,5-Dichloro-2,5-cyclohexadiene-1,4-diol + Hydrochloric acid (R05370, EC 3.8.1.5). Catalysed by haloalkane dehalogenase: RA876_10695.
  beta-1,2,3,4,5,6-Hexachlorocyclohexane => beta-2,3,4,5,6-Pentachlorocyclohexanol. beta-1,2,3,4,5,6-Hexachlorocyclohexane + H2O <=> beta-2,3,4,5,6-Pentachlorocyclohexanol + Hydrochloric acid (R07669, EC 3.8.1.5). Catalysed by haloalkane dehalogenase: RA876_10695.
  beta-2,3,4,5,6-Pentachlorocyclohexanol => beta-2,3,5,6-Tetrachloro-1,4-cyclohexanediol. beta-2,3,4,5,6-Pentachlorocyclohexanol + H2O <=> beta-2,3,5,6-Tetrachloro-1,4-cyclohexanediol + Hydrochloric acid (R07670, EC 3.8.1.5). Catalysed by haloalkane dehalogenase: RA876_10695.
